Organism: Erigeron canadensis
Source: MapMan bin assignment (PLAZA 5.0)

Genes assigned to this bin (2):
- ECA234G1210
- ECA246G5124

MapMan bin: RNA biosynthesis > transcriptional regulation > transcription factor (ULT)
Identifier: 15.5.42
Parent bin: RNA biosynthesis > transcriptional regulation
